Vitamins and Cofactor Biosynthesis in Prochlorococcus marinus str NATL2A
Subsystem of EMBL GEMs Prochlorococcus marinus str NATL2A, a genome-scale metabolic model of Prochlorococcus marinus str NATL2A. It holds 3 reactions and 3 genes.
The model file names no subsystems; reactions are grouped by the subsystem or pathway that their identifiers have in BiGG, VMH, KEGG or MetaCyc, so a group may be only a fragment of its pathway.

1. Oxygen Independent coproporphyrinogen-III oxidase
   2 S-Adenosyl-L-methionine + Coproporphyrinogen III + 2 Nicotinamide adenine dinucleotide phosphate - reduced + 2 Ferredoxin (oxidized form 4:2) => 2 CO2 + 2 5'-Deoxyadenosine + 2 H+ + 2 L-Methionine + 2 Nicotinamide adenine dinucleotide phosphate + Protoporphyrinogen IX + 2 Ferredoxin (reduced form 4:2)  (cytosol)
   Genes: WP_011295225.1

2. 5,10-methylenetetrahydrofolate reductase (FADH2), EC 1.7.99.5
   Flavin adenine dinucleotide reduced + H+ + 5,10-Methylenetetrahydrofolate => 5-Methyltetrahydrofolate + Flavin adenine dinucleotide oxidized  (cytosol)
   Genes: WP_011294152.1

3. Phosphopantothenate-cysteine ligase, EC 6.3.2.5
   D-4'-Phosphopantothenate + CTP + L-Cysteine => N-((R)-4-Phosphopantothenoyl)-L-cysteine + CDP + H+ + Phosphate  (cytosol)
   Genes: WP_011294231.1